Merdicola_faecigallinarum_corn_gapFilled_adapted (ParkinsonLab/Chicken_microbiome): uracil degradation I (reductive)
Organism: Candidatus Merdicola faecigallinarum
3 reactions and 1 gene.

reaction | equation | compartment | EC | gene rule | PMID
rxn00720_c0: 5,6-Dihydrouracil:NADP+ oxidoreductase | NADP + Hydrouracil <-> H+ + NADPH + Uracil | cytosol | 1.3.1.2 | k141_190_10633_11883 | -
rxn01028_c0: 5,6-Dihydrothymine:NADP+ oxidoreductase | NADP + Dihydrothymine <-> H+ + NADPH + Thymine | cytosol | 1.3.1.2 | k141_190_10633_11883 | -
rxn11754_c0: 5,6-dihydro-5-fluorouracil:NADP+ 5-oxidoreductase | H+ + NADPH + 5-FU <-> NADP + 5-Fluorodihydrouracil | cytosol | 1.3.1.2 | k141_190_10633_11883 | -